Pyridoxal 5'-phosphate salvage in Niveomyces insectorum RCEF 264

Class: Cofactor metabolism. Proteins placed by automatic annotation (unreviewed entries).

Other members. Genes: SPI_08109 (A0A167NTK4), SPI_04115 (A0A167VG21)
